# Pyrimidine metabolism - Stenotrophomonas geniculata
KEGG pathway sgen00240
Organism: Stenotrophomonas geniculata (Prokaryotes > Bacteria > other Gammaproteobacteria > Stenotrophomonas)
Derived from the reference map by orthology, which does not show that the pathway is active here.
Class: Metabolism > Nucleotide metabolism

Pyrimidine deoxyribonucleotide biosynthesis, UDP => dTTP (module M00938, complete in this genome):
(1) UDP => dUDP. dUDP + Thioredoxin disulfide + H2O <=> Thioredoxin + UDP (R02018, EC 1.17.4.1). Catalysed by ribonucleoside-diphosphate reductase alpha chain: RKE57_00820, RKE57_12210; ribonucleoside-diphosphate reductase beta chain: RKE57_00825, RKE57_12205.
(2) dUDP <=> dUTP. ATP + dUDP <=> ADP + dUTP (R02331, EC 2.7.4.6). Catalysed by nucleoside-diphosphate kinase: ndk (RKE57_08845).
(3) dUTP => dUMP. dUTP + H2O <=> dUMP + Diphosphate (R02100, EC 3.6.1.23). Catalysed by dUTP diphosphatase: dut (RKE57_01270).
(4) dUMP => dTMP. dUMP + 5,10-Methylenetetrahydrofolate <=> Dihydrofolate + dTMP (R02101, EC 2.1.1.45). Catalysed by thymidylate synthase: RKE57_03200.
(5) dTMP => dTDP. ATP + dTMP <=> ADP + dTDP (R02094, EC 2.7.4.9). Catalysed by dTMP kinase: tmk (RKE57_04335).
(6) dTDP <=> dTTP. ATP + dTDP <=> ADP + dTTP (R02093, EC 2.7.4.6). Catalysed by nucleoside-diphosphate kinase: ndk.

Pyrimidine ribonucleotide biosynthesis, UMP => UDP/UTP,CDP/CTP (module M00052, complete in this genome):
(1) UMP <=> UDP. ATP + UMP <=> ADP + UDP (R00158, EC 2.7.4.22). Catalysed by uridylate kinase: pyrH (RKE57_06750).
(2) UDP <=> UTP. ATP + UDP <=> ADP + UTP (R00156, EC 2.7.4.6). Catalysed by nucleoside-diphosphate kinase: ndk.
(3) UTP => CTP. ATP + UTP + Ammonia <=> ADP + Orthophosphate + CTP (R00571, EC 6.3.4.2). Catalysed by CTP synthase: RKE57_07770. Alternatively: ATP + UTP + L-Glutamine + H2O <=> ADP + Orthophosphate + CTP + L-Glutamate (R00573, EC 6.3.4.2). Catalysed by CTP synthase: RKE57_07770.
(4) CTP <=> CDP. ATP + CDP <=> ADP + CTP (R00570, EC 2.7.4.6). Catalysed by nucleoside-diphosphate kinase: ndk.

Deoxyribonucleotide biosynthesis, ADP/GDP/CDP/UDP => dATP/dGTP/dCTP/dUTP (module M00053, complete in this genome):
(1) ADP => dADP. dADP + Thioredoxin disulfide + H2O <=> Thioredoxin + ADP (R02017, EC 1.17.4.1). Catalysed by ribonucleoside-diphosphate reductase alpha chain: RKE57_00820, RKE57_12210; ribonucleoside-diphosphate reductase beta chain: RKE57_00825, RKE57_12205.
(2) dADP => dATP. ATP + dADP <=> ADP + dATP (R01137, EC 2.7.4.6). Catalysed by nucleoside-diphosphate kinase: ndk.
(3) New starting compound: GDP => dGDP. dGDP + Thioredoxin disulfide + H2O <=> GDP + Thioredoxin (R02019, EC 1.17.4.1). Catalysed by ribonucleoside-diphosphate reductase alpha chain: RKE57_00820, RKE57_12210; ribonucleoside-diphosphate reductase beta chain: RKE57_00825, RKE57_12205.
(4) dGDP => dGTP. ATP + dGDP <=> ADP + dGTP (R01857, EC 2.7.4.6). Catalysed by nucleoside-diphosphate kinase: ndk.
(5) New starting compound: CDP => dCDP. dCDP + Thioredoxin disulfide + H2O <=> Thioredoxin + CDP (R02024, EC 1.17.4.1). Catalysed by ribonucleoside-diphosphate reductase alpha chain: RKE57_00820, RKE57_12210; ribonucleoside-diphosphate reductase beta chain: RKE57_00825, RKE57_12205.
(6) dCDP <=> dCTP. ATP + dCDP <=> ADP + dCTP (R02326, EC 2.7.4.6). Catalysed by nucleoside-diphosphate kinase: ndk.
(7) New starting compound: UDP => dUDP. Reaction R02018 (RKE57_00820, RKE57_12210, RKE57_00825, RKE57_12205), as in step 1 of module M00938.
(8) dUDP <=> dUTP. Reaction R02331 (ndk), as in step 2 of module M00938.

De novo pyrimidine biosynthesis, glutamine (+ PRPP) => UMP (module M00051, partly present):
(1) L-Glutamine => Carbamoyl phosphate. 2 ATP + L-Glutamine + HCO3- + H2O <=> 2 ADP + Orthophosphate + L-Glutamate + Carbamoyl phosphate (R00575, EC 6.3.5.5). Catalysed by carbamoyl-phosphate synthase large subunit: carB (RKE57_09620); carbamoyl-phosphate synthase small subunit: carA (RKE57_09615).
(2) Carbamoyl phosphate => N-Carbamoyl-L-aspartate. Carbamoyl phosphate + L-Aspartate <=> Orthophosphate + N-Carbamoyl-L-aspartate (R01397, EC 2.1.3.2). Catalysed by aspartate carbamoyltransferase catalytic subunit: RKE57_04705.
(3) N-Carbamoyl-L-aspartate <=> (S)-Dihydroorotate. (S)-Dihydroorotate + H2O <=> N-Carbamoyl-L-aspartate (R01993, EC 3.5.2.3). Catalysed by dihydroorotase: RKE57_14310.
(4) (S)-Dihydroorotate <=> Orotate. (S)-Dihydroorotate + Quinone <=> Orotate + Hydroquinone (R01868, EC 1.3.5.2). Catalysed by dihydroorotate dehydrogenase: RKE57_09135.
(5) Orotate + 5-Phospho-alpha-D-ribose 1-diphosphate <=> Orotidine 5'-phosphate. Orotidine 5'-phosphate + Diphosphate <=> Orotate + 5-Phospho-alpha-D-ribose 1-diphosphate (R01870, EC 2.4.2.10). Catalysed by orotate phosphoribosyltransferase: pyrE (RKE57_01315).
(6) Orotidine 5'-phosphate => UMP. Orotidine 5'-phosphate <=> UMP + CO2 (R00965, EC 4.1.1.23). Catalysed by orotidine-5'-phosphate decarboxylase: pyrF (RKE57_00120).

Further reactions:
  3-Oxopropanoate => 3-Hydroxypropanoate. 3-Hydroxypropanoate + NADP+ <=> 3-Oxopropanoate + NADPH + H+ (R09289, EC 1.1.1.-). Catalysed by 3-hydroxypropanoate dehydrogenase: RKE57_01695.
  Uracil => UMP. UMP + Diphosphate <=> Uracil + 5-Phospho-alpha-D-ribose 1-diphosphate (R00966, EC 2.4.2.9). Catalysed by uracil phosphoribosyltransferase: upp (RKE57_08355).
  UMP => Uridine. UMP + H2O <=> Uridine + Orthophosphate (R00963, EC 3.1.3.5). Catalysed by 5'-nucleotidase: RKE57_13630; 5'/3'-nucleotidase: surE (RKE57_07820).
  UMP => Uracil. UMP + H2O <=> Uracil + D-Ribose 5-phosphate (R12955, EC 3.2.2.10). Catalysed by pyrimidine/purine-5'-nucleotide nucleosidase: ppnN (RKE57_07345).
  dUMP => dUDP. ATP + dUMP <=> ADP + dUDP (R02098, EC 2.7.4.9). Catalysed by dTMP kinase: tmk.
  dUMP => Deoxyuridine. dUMP + H2O <=> Deoxyuridine + Orthophosphate (R02102, EC 3.1.3.5). Catalysed by 5'-nucleotidase: RKE57_13630; 5'/3'-nucleotidase: surE.
  Deoxyuridine => dUMP. ATP + Deoxyuridine <=> ADP + dUMP (R02099, EC 2.7.1.21). Catalysed by thymidine kinase: RKE57_00095.
  dTMP => Thymidine. dTMP + H2O <=> Thymidine + Orthophosphate (R01569, EC 3.1.3.5). Catalysed by 5'-nucleotidase: RKE57_13630; 5'/3'-nucleotidase: surE.
  Thymidine => dTMP. ATP + Thymidine <=> ADP + dTMP (R01567, EC 2.7.1.21). Catalysed by thymidine kinase: RKE57_00095.
  dTMP => Thymine. dTMP + H2O <=> Thymine + 2-Deoxy-D-ribose 1-phosphate (R12956, EC 3.2.2.10). Catalysed by pyrimidine/purine-5'-nucleotide nucleosidase: ppnN.
  dTTP => dTMP. dTTP + H2O <=> dTMP + Diphosphate (R11323, EC 3.6.1.9, 3.6.1.-). Catalysed by nucleoside triphosphate diphosphatase: mazG (RKE57_16000); nucleoside triphosphate pyrophosphatase: RKE57_15135.
  UTP => UMP. UTP + H2O <=> UMP + Diphosphate (R00662, EC 3.6.1.9, 3.6.1.-). Catalysed by nucleoside triphosphate diphosphatase: mazG; nucleoside triphosphate pyrophosphatase: RKE57_15135; UTP pyrophosphatase: RKE57_15365.
  CTP => CMP. CTP + H2O <=> CMP + Diphosphate (R00515, EC 3.6.1.9, 3.6.1.-). Catalysed by nucleoside triphosphate diphosphatase: mazG; nucleoside triphosphate pyrophosphatase: RKE57_15135.
  CMP => Cytosine. CMP + H2O <=> Cytosine + D-Ribose 5-phosphate (R00510, EC 3.2.2.10). Catalysed by pyrimidine/purine-5'-nucleotide nucleosidase: ppnN.
  Cytosine => Uracil. Cytosine + H2O <=> Uracil + Ammonia (R00974, EC 3.5.4.1). Catalysed by cytosine/creatinine deaminase: RKE57_18045.
  CMP => Cytidine. CMP + H2O <=> Cytidine + Orthophosphate (R00511, EC 3.1.3.5). Catalysed by 5'-nucleotidase: RKE57_13630; 5'/3'-nucleotidase: surE.
  CMP <=> CDP. ATP + CMP <=> ADP + CDP (R00512, EC 2.7.4.25). Catalysed by CMP/dCMP kinase: cmk (RKE57_08790).
  dCMP => Deoxycytidine. dCMP + H2O <=> Deoxycytidine + Orthophosphate (R01664, EC 3.1.3.5). Catalysed by 5'-nucleotidase: RKE57_13630; 5'/3'-nucleotidase: surE.
  dCMP <=> dCDP. ATP + dCMP <=> ADP + dCDP (R01665, EC 2.7.4.25). Catalysed by CMP/dCMP kinase: cmk.
  2'-Deoxy-5-hydroxymethylcytidine-5'-diphosphate => 2'-Deoxy-5-hydroxymethylcytidine-5'-triphosphate. 2'-Deoxy-5-hydroxymethylcytidine-5'-diphosphate + ATP <=> 2'-Deoxy-5-hydroxymethylcytidine-5'-triphosphate + ADP (R00139, EC 2.7.4.6). Catalysed by nucleoside-diphosphate kinase: ndk.
  dCTP => dUTP. dCTP + H2O <=> dUTP + Ammonia (R02325, EC 3.5.4.13). Catalysed by dCTP deaminase: dcd (RKE57_14980).
  5-Methylcytosine => Thymine. 5-Methylcytosine + H2O <=> Thymine + Ammonia (R01411, EC 3.5.4.1). Catalysed by cytosine/creatinine deaminase: RKE57_18045.
  3'-UMP => Uridine. 3'-UMP + H2O <=> Uridine + Orthophosphate (R01877, EC 3.1.3.6). Catalysed by 5'/3'-nucleotidase: surE.
  3'-CMP => Cytidine. 3'-CMP + H2O <=> Cytidine + Orthophosphate (R02370, EC 3.1.3.6). Catalysed by 5'/3'-nucleotidase: surE.

Compounds on the reference map, across all species:
UDP; DNA; RNA; CMP; CTP; L-Glutamine; UTP; Urea; beta-Alanine; UMP; Uracil; CDP; 5-Phospho-alpha-D-ribose 1-diphosphate; Carbamoyl phosphate; Thymine; Thymidine; 3-Oxopropanoate; dCMP; Orotate; Uridine; (S)-Dihydroorotate; dTDP; dTMP; dUMP; Cytosine; Malonate; 5,6-Dihydrouracil; N-Carbamoyl-L-aspartate; dCTP; dTTP; dUTP; Cytidine; Deoxyuridine; 2-Deoxy-D-ribose 1-phosphate; dCDP; Barbiturate; Deoxycytidine; 3',5'-Cyclic CMP; 3-Hydroxypropanoate; Orotidine 5'-phosphate; Pseudouridine 5'-phosphate; (R)-3-Amino-2-methylpropanoate; dUDP; 3'-UMP; Carbamate; Pseudouridine; Methylmalonate; 2',3'-Cyclic CMP; 2',3'-Cyclic UMP; 5-Methylcytosine; 3-Ureidopropionate; 5-Hydroxymethyldeoxycytidylate; 5-Methylbarbiturate; 3'-CMP; P1,P4-Bis(5'-uridyl) tetraphosphate; 2'-Deoxy-5-hydroxymethylcytidine-5'-diphosphate; 2'-Deoxy-5-hydroxymethylcytidine-5'-triphosphate; 3-Oxo-3-ureidopropanoate; (Z)-3-Ureidoacrylate peracid; (Z)-3-Peroxyaminoacrylate; Aminoacrylate; Ureidoacrylate; 3-Oxo-3-ureidoisobutyrate; (R)-5,6-Dihydrothymine; (R)-3-Ureidoisobutyrate; 3',5'-Cyclic UMP

Modules complete in this genome:
  Pyrimidine ribonucleotide biosynthesis, UMP => UDP/UTP,CDP/CTP (M00052)
  Deoxyribonucleotide biosynthesis, ADP/GDP/CDP/UDP => dATP/dGTP/dCTP/dUTP (M00053)
  Pyrimidine deoxyribonucleotide biosynthesis, UDP => dTTP (M00938)

Related pathways:
  Pentose phosphate pathway; Arginine biosynthesis; Alanine, aspartate and glutamate metabolism; Valine, leucine and isoleucine degradation; beta-Alanine metabolism
